AGORA2 Propionibacterium acidifaciens F0233: Terpenoid backbone biosynthesis
Organism: Propionibacterium acidifaciens F0233
12 reactions and 6 genes.
Reactions are grouped by the subsystem they have in other AGORA2 strains.

1. 1-deoxy-D-xylulose 5-phosphate synthase, EC 4.1.3.37
   Glyceraldehyde 3-phosphate + proton + Pyruvate -> Carbon dioxide + 1-deoxy-D-xylulose 5-phosphate  (cytoplasm)
   Genes: HMPREF0682_RS08640
   MetaNetX MNXR55306

2. 1-deoxy-D-xylulose reductoisomerase, reversible, EC 1.1.1.267
   1-deoxy-D-xylulose 5-phosphate + proton + Nicotinamide adenine dinucleotide phosphate - reduced <-> 2-C-methyl-D-erythritol 4-phosphate + Nicotinamide adenine dinucleotide phosphate  (cytoplasm)
   Genes: HMPREF0682_RS00755
   MetaNetX MNXR1818

3. 2-C-methyl-D-erythritol 4-phosphate cytidylyltransferase, EC 2.7.7.60
   2-C-methyl-D-erythritol 4-phosphate + CTP + proton -> 4-(cytidine 5-diphospho)-2-C-methyl-D-erythritol + Diphosphate  (cytoplasm)
   Genes: HMPREF0682_RS04875
   MetaNetX MNXR69431

4. 4-(cytidine 5-diphospho)-2-C-methyl-D-erythritol kinase, EC 2.7.1.148
   4-(cytidine 5-diphospho)-2-C-methyl-D-erythritol + ATP -> 2-phospho-4-(cytidine 5-diphospho)-2-C-methyl-D-erythritol + ADP + proton  (cytoplasm)
   MetaNetX MNXR1102

5. 2-C-methyl-D-erythritol 2,4-cyclodiphosphate synthase, EC 4.6.1.12
   2-phospho-4-(cytidine 5-diphospho)-2-C-methyl-D-erythritol -> 2-C-methyl-D-erythritol 2,4-cyclodiphosphate + CMP  (cytoplasm)
   Genes: HMPREF0682_RS04845
   MetaNetX MNXR3474

6. 2C-methyl-D-erythritol 2,4 cyclodiphosphate dehydratase, EC 1.17.7.1
   2-C-methyl-D-erythritol 2,4-cyclodiphosphate + Nicotinamide adenine dinucleotide - reduced -> 1-hydroxy-2-methyl-2-(E)-butenyl 4-diphosphate + Water + Nicotinamide adenine dinucleotide  (cytoplasm)
   Genes: HMPREF0682_RS00760
   MetaNetX MNXR55700

7. 1-hydroxy-2-methyl-2-(E)-butenyl 4-diphosphate reductase (dmpp), EC 1.17.1.2
   1-hydroxy-2-methyl-2-(E)-butenyl 4-diphosphate + proton + Nicotinamide adenine dinucleotide - reduced -> Dimethylallyl diphosphate + Water + Nicotinamide adenine dinucleotide  (cytoplasm)
   MetaNetX MNXR68731

8. geranylgeranyltranstransferase, EC 2.5.1.81
   2-trans,6-trans,10-trans-geranylgeranyl diphosphate(3-) + Isopentenyl diphosphate -> all-trans-Pentaprenyl diphosphate + Diphosphate  (cytoplasm)
   Genes: HMPREF0682_RS06085
   MetaNetX MNXR71442

9. trans-pentaprenyltranstransferase, EC 2.5.1.90
   Isopentenyl diphosphate + all-trans-Pentaprenyl diphosphate -> all-trans-Hexaprenyl diphosphate + Diphosphate  (cytoplasm)
   Genes: HMPREF0682_RS06085
   MetaNetX MNXR74519

10. trans-hexaprenyltranstransferase, EC 2.5.1.30
   all-trans-Hexaprenyl diphosphate + Isopentenyl diphosphate -> all-trans-Heptaprenyl diphosphate + Diphosphate  (cytoplasm)
   Genes: HMPREF0682_RS06085
   MetaNetX MNXR69238

11. all-trans-Heptaprenyltransferase, EC 2.5.1.90
   all-trans-Heptaprenyl diphosphate + Isopentenyl diphosphate -> all-trans-Octaprenyl diphosphate + Diphosphate  (cytoplasm)
   Genes: HMPREF0682_RS06085
   MetaNetX MNXR74518

12. All-trans-Octaprenyltransferase
   Isopentenyl diphosphate + all-trans-Octaprenyl diphosphate -> all-trans-Nonaprenyl diphosphate; solanesyl diphosphate + Diphosphate  (cytoplasm)
   Genes: HMPREF0682_RS06085
   MetaNetX MNXR75035